EMBL GEMs Chromobacterium amazonense DSM 26508, a genome-scale metabolic model of Chromobacterium amazonense DSM 26508: subsystems with one or two reactions
The model file names no subsystems; reactions are grouped by the subsystem or pathway that their identifiers have in BiGG, VMH, KEGG or MetaCyc, so a group may be only a fragment of its pathway.

Urea cycle and metabolism of amino groups
1. 4-Aminobutyraldehyde:NAD+ oxidoreductase, EC 1.2.1.3
   4-Aminobutanal + H2O + NADP+ → 4-Aminobutanoate + 2 H+ + NADPH  (cytosol)
   Genes: WP_071110641.1

Aminosugars metabolism
1. Phosphoacetylglucosamine mutase, EC 5.4.2.3
   N-Acetyl-D-glucosamine 6-phosphate ⇌ N-Acetyl-D-glucosamine 1-phosphate  (cytosol)

Purine synthesis
1. Adenosine kinase
   Adenosine + GTP → AMP + GDP + H+  (cytosol)
   Genes: WP_071108653.1
2. Adenosine kinase
   Adenosine + DGTP → AMP + DGDP + H+  (cytosol)
   Genes: WP_071108653.1

Thiamine metabolism
1. 4 amino 5 hydroxymethyl 2 methylpyrimidine synthetase
   5-amino-1-(5-phospho-D-ribosyl)imidazole + 2 H+ → 4-Amino-5-hydroxymethyl-2-methylpyrimidine + Glycolaldehyde + Phosphate  (cytosol)
2. Thiaminase, EC 3.5.99.2
   H2O + Thiamin → 4-Amino-5-hydroxymethyl-2-methylpyrimidine + 4-Methyl-5-(2-hydroxyethyl)-thiazole + H+  (cytosol)

Purine metabolism (De novo)
1. Phosphoribosylaminoimidazole carboxylase  ATP dependent
   5-amino-1-(5-phospho-D-ribosyl)imidazole + ATP + CO2 + H2O → 5-amino-1-(5-phospho-D-ribosyl)imidazole-4-carboxylate + ADP + 2 H+ + Phosphate  (cytosol)
   Genes: WP_071109530.1 and WP_071109531.1

TCA cycle
1. Pyruvate dehydrogenase (dihydrolipoamide dehydrogenase) reversible, EC 1.8.1.4
   NAD+ + Dihydrolipoamide → H+ + NADH + Lipoamide  (cytosol)
   Genes: WP_071109689.1
2. Oxoglutarate dehydrogenase (lipoamide), EC 1.2.4.2
   2-Oxoglutarate + H+ + Lipoamide ⇌ CO2 + S Succinyldihydrolipoamide  (cytosol)
   Genes: WP_071109687.1

beta-Alanine metabolism
1. B alanine pyruvate aminotransferase, EC 2.6.1.18
   Beta-Alanine + Pyruvate ⇌ L-Alanine + Malonate semialdehyde  (cytosol)

ATP-driven transport
1. L-arginine transport via ABC system, EC 3.6.3.21
   ATP [cytosol] + H2O [cytosol] + L-Arginine [extracellular space] → ADP [cytosol] + L-Arginine [cytosol] + H+ [cytosol] + Phosphate [cytosol]
   Genes: WP_043621118.1 and WP_043621120.1 and WP_071109934.1 and WP_071109935.1
2. L-lysine transport via ABC system, EC 3.6.3.21
   ATP [cytosol] + H2O [cytosol] + L-Lysine [extracellular space] → ADP [cytosol] + H+ [cytosol] + L-Lysine [cytosol] + Phosphate [cytosol]
   Genes: WP_043621118.1 and WP_043621120.1 and WP_071109934.1 and WP_071109935.1

Cellulose Metabolism
1. Cellobiose phosphorylase, EC 2.4.1.20
   Phosphate + Cellobiose ⇌ D-Glucose 1-phosphate + D-Glucose  (cytosol)

Other Amino Acid Metabolism
1. Choline dehydrogenase, EC 1.1.1.1
   Choline + NAD+ → Betaine aldehyde + H+ + NADH  (cytosol)
   Genes: WP_043620667.1 or WP_071108156.1 or WP_071110461.1
2. D amino acid oxidase, EC 1.4.3.3
   D-Alanine + H2O + O2 → Hydrogen peroxide + Ammonium + Pyruvate  (cytosol)
   Genes: WP_071109484.1

Transport, ABC system
1. Choline sulfate ABC transporter
   ATP [cytosol] + H2O [cytosol] + Choline sulfate [periplasm] → ADP [cytosol] + H+ [cytosol] + Phosphate [cytosol] + Choline sulfate [cytosol]
   Genes: (WP_043621311.1 and WP_052246613.1 and WP_071109408.1) or (WP_052246613.1 and WP_071109407.1 and WP_071109408.1)

Alternate Carbon and Nitrogen source, Amines and Polyamines Metabolism
1. CHOLINE-SULFATASE-RXN, EC 3.1.6.6
   H2O + Choline sulfate → Choline + H+ + Sulfate  (cytosol)

Purine metabolism
1. Deoxyguanosine kinase, EC 2.7.1.113, 2.7.1.145, 2.7.1.74
   ATP + Deoxyguanosine → ADP + DGMP + H+  (cytosol)
   Genes: WP_043629695.1

Riboflavin metabolism
1. GTP cyclohydrolase II
   GTP + 3 H2O → Formate + 2 H+ + Diphosphate + 2 5 Diamino 6 hydroxy 4 5 phosphoribosylamino pyrimidine  (cytosol)
   Genes: WP_071108939.1 or WP_071110536.1
2. Diaminohydroxyphosphoribosylaminopyrimidine deaminase
   H+ + H2O + 2 5 Diamino 6 hydroxy 4 5 phosphoribosylamino pyrimidine → 5-Amino-6-(5'-phosphoribosylamino)uracil + Ammonium  (cytosol)
   Genes: WP_071110371.1

Aromatic Compounds Degradation, B Ketoadipate pathway
1. Dehydroshikimate dehydratase, EC 4.2.1.118
   3-Dehydroshikimate → H2O + 3,4-Dihydroxybenzoate  (cytosol)

Fructose and mannose metabolism
1. D Fructose 1 phosphate D glyceraldehyde 3 phosphate lyase, EC 4.1.2.13
   D-Fructose 1-phosphate ⇌ Dihydroxyacetone phosphate + D-Glyceraldehyde  (cytosol)
   Genes: WP_043625743.1

Methane metabolism
1. Formate dehydrogenase, EC 1.2.1.2
   Formate + NAD+ → CO2 + NADH  (cytosol)
   Genes: WP_071110123.1 and WP_071110125.1

Wood Ljungadhl Pathway
1. Formate Dehydrogenase(Ferredoxin dependent)
   CO2 + H+ + Ferredoxin (reduced form 4:2) → Formate + Ferredoxin (oxidized form 4:2)  (cytosol)
   Genes: WP_071110520.1

Energy Metabolism
1. Quinon:iron(III) oxidoreductase
   2 Fe3+ [extracellular space] + Ubiquinol [cytosol] → 2 Fe2+ [extracellular space] + 2 H+ [extracellular space] + Ubiquinone [cytosol]
2. NADH dehydrogenase
   3 H+ [cytosol] + NADH [cytosol] + Ubiquinone [cytosol] → NAD+ [cytosol] + 2 H+ [extracellular space] + Ubiquinol [cytosol]
   Genes: WP_043623640.1 or WP_043628749.1

Carbohydrates and related molecules
1. FORAMD, EC 3.5.1.49
   H2O + Formamide → Formate + Ammonium  (cytosol)
2. Inositol catabolic reactions  lumped
   ATP + 2-Inosose → ADP + Dihydroxyacetone phosphate + 2 H+ + Malonate semialdehyde  (cytosol)

Central Metabolism
1. Glycerol-3-phosphate dehydrogenase (FAD), EC 1.1.99.5
   FAD + Glycerol 3-phosphate → Dihydroxyacetone phosphate + FADH2  (cytosol)
   Genes: WP_071110727.1
2. Inositol 2-dehydrogenase, EC 1.1.1.18
   Myo-Inositol + NAD+ → H+ + NADH + 2-Inosose  (cytosol)
   Genes: WP_071109284.1

Glyoxylate and dicarboxylate metabolism
1. Glycine oxidase, EC 1.4.3.19, 1.4.3.3
   Glycine + H2O + O2 → Glyoxylate + Hydrogen peroxide + Ammonium  (cytosol)
   Genes: WP_071109484.1
2. Glyoxylate oxidase
   Glyoxylate + H2O + NAD+ → 2 H+ + NADH + Oxalate  (cytosol)
   Genes: WP_071110641.1

Glycerolipid metabolism
1. D-Glyceraldehyde dehydrogenase, EC 1.2.1.3
   D-Glyceraldehyde + H2O + NAD+ → (R)-Glycerate + 2 H+ + NADH  (cytosol)
   Genes: WP_071110641.1

Glyoxylate Metabolism
1. Glycolate dehydrogenase (NAD), EC 1.1.1.79
   Glyoxylate + H+ + NADH → Glycolate + NAD+  (cytosol)
   Genes: WP_071110934.1
2. Glycolate dehydrogenase (NADP), EC 1.1.1.79
   Glyoxylate + H+ + NADPH → Glycolate + NADP+  (cytosol)
   Genes: WP_071110934.1

Glutathione metabolism
1. Glutathione peridoxase, EC 1.11.1.9
   2 Reduced glutathione + Hydrogen peroxide → Oxidized glutathione + 2 H2O  (cytosol)
   Genes: WP_071108200.1 or WP_071109710.1

Butanoate metabolism
1. HCO3 equilibration reaction, EC 4.2.1.1
   CO2 + H2O ⇌ H+ + Bicarbonate  (cytosol)
   Genes: WP_052246589.1 or WP_071109733.1 (can also be spontaneous)

Terpenoid backbone biosynthesis
1. Hydroxymethylglutaryl-CoA lyase, EC 4.1.3.4
   Hydroxymethylglutaryl CoA → Acetoacetate + Acetyl-CoA  (cytosol)
   Genes: WP_071110870.1

Putative Transporters
1. 3-(3-hydroxyphenyl)propionate transport via proton symport, reversible
   3-(3-hydroxy-phenyl)propionate [extracellular space] + H+ [extracellular space] ⇌ 3-(3-hydroxy-phenyl)propionate [cytosol] + H+ [cytosol]
   Genes: WP_083340894.1

Starch and sucrose metabolism
1. Maltose 6  phosphate glucosidase, EC 3.2.1.122
   H2O + Maltose 6'-phosphate → D-Glucose 6-phosphate + D-Glucose  (cytosol)
2. Alpha glucosidase, EC 3.2.1.20
   H2O + Maltose → 2 D-Glucose  (cytosol)

Polyprenyl Metabolism
1. 2C-methyl-D-erythritol 2,4 cyclodiphosphate dehydratase
   2-C-methyl-D-erythritol 2,4-cyclodiphosphate + H+ → 1-hydroxy-2-methyl-2-(E)-butenyl 4-diphosphate + H2O  (cytosol)
   Genes: WP_071108189.1

1 2 Propanediol Catabolism
1. Methylmalonate-semialdehyde dehydrogenase (propanol), EC 1.2.1.87
   CoA + NAD+ + Propanal ⇌ H+ + NADH + Propanoyl-CoA  (cytosol)

Propanoate metabolism
1. (S)-Methylmalonate semialdehyde:NAD+ oxidoreductase (CoA-propanoylating), EC 1.2.1.27
   CoA + NAD+ + (S)-Methylmalonate semialdehyde → CO2 + NADH + Propanoyl-CoA  (cytosol)
   Genes: WP_071108463.1 or WP_071110235.1

Other
1. Ammomnium proton dissociation
   H+ + Ammonia ⇌ Ammonium  (cytosol)
   Genes: none (spontaneous)

Biomass and maintenance functions
1. Nucleoside-triphosphatase (ATP), EC 3.6.4.9
   ATP + H2O → ADP + H+ + Phosphate  (cytosol)
   Genes: WP_043621836.1 or WP_043625423.1 or WP_071109700.1
2. ATP maintenance requirement, EC 3.6.1.15, 3.6.1.3, 3.6.1.5
   ATP + H2O → ADP + H+ + Phosphate  (cytosol)
   Genes: none (spontaneous)

Nitrite metabolism
1. NTRARz
   Nitrate + Reduced thioredoxin → H2O + Nitrite + Oxidized thioredoxin  (cytosol)
   Genes: WP_043628684.1

ORN transport
1. Ornithine transport via ABC system, EC 3.6.3.21
   ATP [cytosol] + H2O [cytosol] + Ornithine [extracellular space] → ADP [cytosol] + H+ [cytosol] + Ornithine [cytosol] + Phosphate [cytosol]
   Genes: WP_043621118.1 and WP_043621120.1 and WP_071109934.1 and WP_071109935.1

Folate biosynthesis
1. PABB, EC 2.6.1.85
   Chorismate + Ammonium → 4-amino-4-deoxychorismate + H2O  (cytosol)

Gluconeogenesis
1. Pyruvate dehydrogenase (lipoamide), EC 1.2.4.1
   H+ + Pyruvate + Lipoamide → CO2 + S-Acetyldihydrolipoamide  (cytosol)
   Genes: WP_071109736.1
2. Pyruvate dehydrogenase (dihydrolipoamide) reversible, EC 2.3.1.12
   CoA + S-Acetyldihydrolipoamide ⇌ Acetyl-CoA + Dihydrolipoamide  (cytosol)
   Genes: WP_071109737.1

Phenylalanine metabolism
1. L-Phenylalanine carboxy-lyase, EC 4.1.1.53
   H+ + L-Phenylalanine → CO2 + Phenethylamine  (cytosol)
   Genes: WP_071110417.1
2. Phenethylamine oxidase, EC 1.4.3.6
   H2O + O2 + Phenethylamine → Hydrogen peroxide + Ammonium + Phenylacetaldehyde  (cytosol)

Fatty Acid Metabolism
1. PLCD
   H2O + Phosphatidyl 1D myo inositol → 1,2-Diacyl-sn-glycerol (dihexadecanoyl, n-C16:0) + H+ + 1D-myo-Inositol 1-phosphate  (cytosol)
   Genes: WP_071109969.1

Respiration
1. Polyphosphate kinase
   ATP + Diphosphate → ADP + Inorganic triphosphate  (cytosol)
   Genes: WP_071109001.1 or WP_071110064.1
2. Polyphosphate kinase
   ATP + Phosphate → ADP + Diphosphate  (cytosol)
   Genes: WP_071110064.1

Vitamin B6 metabolism
1. Pyridoxine oxidase, EC 1.4.3.5
   O2 + Pyridoxine → Hydrogen peroxide + Pyridoxal  (cytosol)
   Genes: WP_071109012.1 or WP_071109620.1

Pyridoxine Metabolism
1. Pyridoxal oxidase, EC 1.4.3.5
   2 Hydrogen peroxide + Pyridoxamine → 2 H2O + Ammonium + 0.5 O2 + Pyridoxal  (cytosol)
   Genes: WP_071109620.1

Alternate Carbon source
1. Raffinose hydrolase, EC 3.2.1.26
   H2O + Raffinose → D-Fructose + Melibiose  (periplasm)

Nucleotides
1. Sulfate adenylyltransferase, EC 2.7.7.4
   ATP + H+ + Sulfate → Adenosine 5'-phosphosulfate + Diphosphate  (cytosol)
   Genes: WP_071108588.1 and WP_071108589.1

Oxidoreduction of electron transfer metabolites
1. Succinyl-coA reductase (NADPH), EC 1.2.1.76
   H+ + NADPH + Succinyl-CoA ⇌ CoA + NADP+ + Succinic semialdehyde  (cytosol)
   Genes: WP_071110632.1

SUCC transport
1. Succinate transport via ABC system
   ATP [cytosol] + H2O [cytosol] + Succinate [extracellular space] → ADP [cytosol] + H+ [cytosol] + Phosphate [cytosol] + Succinate [cytosol]
   Genes: WP_043627815.1

FUM transport
1. Succinate:fumarate antiporter
   Succinate [cytosol] + Fumarate [extracellular space] ⇌ Fumarate [cytosol] + Succinate [extracellular space]
   Genes: WP_071108992.1 or WP_071110889.1

Cofactor and Prosthetic Group Metabolism
1. Hydrogen peroxide reductase (thioredoxin), EC 1.11.1.16
   Hydrogen peroxide + Reduced thioredoxin → 2 H2O + Oxidized thioredoxin  (cytosol)
   Genes: (WP_043625554.1 and WP_071108263.1) or (WP_043628244.1 and WP_071108263.1)

Nucleotide interconversion
1. TMDSf, EC 2.1.1.45
   DUMP + Reduced FMN + 5,10-Methylenetetrahydrofolate → DTMP + FMN + 5,6,7,8-Tetrahydrofolate  (cytosol)

Tryptophan metabolism
1. Tryptophan transaminase, EC 2.6.1.27
   2-Oxoglutarate + L-Tryptophan ⇌ L-Glutamate + Indolepyruvate  (cytosol)
   Genes: WP_071108946.1 or WP_071110076.1 or WP_071110227.1 or WP_071110688.1 or WP_071110762.1

UREA CYCLE
1. Urease, EC 3.5.1.5
   2 H+ + H2O + Urea → CO2 + 2 Ammonium  (cytosol)